Vitamin B6 metabolism - Paraburkholderia acidiphila
KEGG pathway pacp00750
Organism: Paraburkholderia acidiphila (Prokaryotes > Bacteria > Betaproteobacteria > Paraburkholderia)
The steps and any description are KEGG's general ones. This genome's genes are matched to them by orthology.
Class: Metabolism > Metabolism of cofactors and vitamins

Pyridoxal phosphate biosynthesis, erythrose-4P => pyridoxal-P (module M00124, partly present)
Step 1: D-Erythrose 4-phosphate <=> 4-Phospho-D-erythronate. Reaction R01825. No gene is listed for this step.
Step 2: 4-Phospho-D-erythronate <=> 2-Oxo-3-hydroxy-4-phosphobutanoate. Reaction R04210. No gene is listed for this step.
Step 3: 2-Oxo-3-hydroxy-4-phosphobutanoate <=> O-Phospho-4-hydroxy-L-threonine. O-Phospho-4-hydroxy-L-threonine + 2-Oxoglutarate <=> 2-Oxo-3-hydroxy-4-phosphobutanoate + L-Glutamate (R05085, EC 2.6.1.52). Catalysed by phosphoserine aminotransferase: serC (FAZ97_10270).
Step 4: O-Phospho-4-hydroxy-L-threonine => 2-Amino-3-oxo-4-phosphonooxybutyrate. O-Phospho-4-hydroxy-L-threonine + NAD+ <=> 2-Amino-3-oxo-4-phosphonooxybutyrate + NADH + H+ (R05681, EC 1.1.1.262). Catalysed by 4-hydroxythreonine-4-phosphate dehydrogenase: pdxA (FAZ97_11945).
Step 5: 2-Amino-3-oxo-4-phosphonooxybutyrate => 3-Amino-2-oxopropyl phosphate. 2-Amino-3-oxo-4-phosphonooxybutyrate <=> 3-Amino-2-oxopropyl phosphate + CO2 (R07406, EC 1.1.1.262). Catalysed by 4-hydroxythreonine-4-phosphate dehydrogenase: pdxA.
Step 6: 3-Amino-2-oxopropyl phosphate => Pyridoxine phosphate. 3-Amino-2-oxopropyl phosphate + 1-Deoxy-D-xylulose 5-phosphate <=> Pyridoxine phosphate + Orthophosphate + 2 H2O (R05838, EC 2.6.99.2). Catalysed by pyridoxine 5-phosphate synthase: pdxJ (FAZ97_09710).
Step 7: Pyridoxine phosphate => Pyridoxal phosphate. Pyridoxine phosphate + Oxygen <=> Hydrogen peroxide + Pyridoxal phosphate (R00278, EC 1.4.3.5). Catalysed by pyridoxamine 5'-phosphate oxidase: pdxH (FAZ97_02605), FAZ97_27785.

Further reactions
* O-Phospho-4-hydroxy-L-threonine => 4-Hydroxy-L-threonine. O-Phospho-4-hydroxy-L-threonine + H2O <=> 4-Hydroxy-L-threonine + Orthophosphate (R05086, EC 4.2.3.1). Catalysed by threonine synthase: FAZ97_07655.
* Pyridoxine <=> Pyridoxal. Pyridoxine + NADP+ <=> Pyridoxal + NADPH + H+ (R01708, EC 1.1.1.65). Catalysed by pyridoxine 4-dehydrogenase: FAZ97_32135.
* Pyridoxal => Pyridoxal phosphate. ATP + Pyridoxal <=> ADP + Pyridoxal phosphate (R00174, EC 2.7.1.35). Catalysed by pyridoxine kinase: pdxY (FAZ97_08640).
* Pyridoxine <=> Pyridoxal. Pyridoxine + Oxygen <=> Pyridoxal + Hydrogen peroxide (R01711, EC 1.4.3.5). Catalysed by pyridoxamine 5'-phosphate oxidase: pdxH, FAZ97_27785.
* Pyridoxine => Pyridoxine phosphate. ATP + Pyridoxine <=> ADP + Pyridoxine phosphate (R01909, EC 2.7.1.35). Catalysed by pyridoxine kinase: pdxY.
* Pyridoxamine phosphate => Pyridoxal phosphate. Pyridoxamine phosphate + H2O + Oxygen <=> Pyridoxal phosphate + Ammonia + Hydrogen peroxide (R00277, EC 1.4.3.5). Catalysed by pyridoxamine 5'-phosphate oxidase: pdxH, FAZ97_27785.
* Pyridoxamine <=> Pyridoxal. Pyridoxamine + H2O + Oxygen <=> Pyridoxal + Ammonia + Hydrogen peroxide (R01710, EC 1.4.3.5). Catalysed by pyridoxamine 5'-phosphate oxidase: pdxH, FAZ97_27785.
* Pyridoxamine => Pyridoxamine phosphate. ATP + Pyridoxamine <=> ADP + Pyridoxamine phosphate (R02493, EC 2.7.1.35). Catalysed by pyridoxine kinase: pdxY.
